Molybdopterin biosynthesis in Cutibacterium granulosum DSM 20700

Class: Cofactor biosynthesis. Proteins placed by automatic annotation (unreviewed entries).

Member: molybdopterin molybdotransferase (EC 2.10.1.1). Genes: H641_09096 (U1F8D5)
  adenylyl-molybdopterin + molybdate = Mo-molybdopterin + AMP + H(+) [RHEA:35047]
